# Glycolysis / Gluconeogenesis - Parabacteroides johnsonii
KEGG pathway pjo00010
Organism: Parabacteroides johnsonii (Prokaryotes > Bacteria > Bacteroidota > Parabacteroides)
The steps and any description are KEGG's general ones. This genome's genes are matched to them by orthology.
Class: Metabolism > Carbohydrate metabolism

[Glycolysis (Embden-Meyerhof pathway), glucose => pyruvate (module M00001, complete in this genome)]
Step 1: alpha-D-Glucose => alpha-D-Glucose 6-phosphate. ATP + alpha-D-Glucose <=> ADP + alpha-D-Glucose 6-phosphate (R01786, EC 2.7.1.2). Catalysed by glucokinase: LK449_00705.
Step 2: alpha-D-Glucose 6-phosphate <=> D-Fructose 6-phosphate (R13199, EC 5.3.1.9). Catalysed by glucose-6-phosphate isomerase: LK449_09955.
Step 3: D-Fructose 6-phosphate => D-Fructose 1,6-bisphosphate. ATP + D-Fructose 6-phosphate <=> ADP + D-Fructose 1,6-bisphosphate (R00756, EC 2.7.1.11). Catalysed by 6-phosphofructokinase 1: pfkA (LK449_00605); ATP-dependent phosphofructokinase / diphosphate-dependent phosphofructokinase: LK449_17270.
Step 4: D-Fructose 1,6-bisphosphate <=> Glycerone phosphate + D-Glyceraldehyde 3-phosphate (R01068, EC 4.1.2.13). Catalysed by fructose-bisphosphate aldolase, class II: LK449_10355; fructose-bisphosphate aldolase, class I: LK449_09805.
Step 5: Glycerone phosphate <=> D-Glyceraldehyde 3-phosphate. D-Glyceraldehyde 3-phosphate <=> Glycerone phosphate (R01015, EC 5.3.1.1). Catalysed by triosephosphate isomerase (TIM): tpiA (LK449_18100).
Step 6: D-Glyceraldehyde 3-phosphate <=> 3-Phospho-D-glyceroyl phosphate. D-Glyceraldehyde 3-phosphate + Orthophosphate + NAD+ <=> 3-Phospho-D-glyceroyl phosphate + NADH + H+ (R01061, EC 1.2.1.12). Catalysed by glyceraldehyde 3-phosphate dehydrogenase (phosphorylating): gap (LK449_10545).
Step 7: 3-Phospho-D-glyceroyl phosphate <=> 3-Phospho-D-glycerate. ATP + 3-Phospho-D-glycerate <=> ADP + 3-Phospho-D-glyceroyl phosphate (R01512, EC 2.7.2.3). Catalysed by phosphoglycerate kinase: LK449_05375.
Step 8: 3-Phospho-D-glycerate <=> 2-Phospho-D-glycerate. 2-Phospho-D-glycerate <=> 3-Phospho-D-glycerate (R01518, EC 5.4.2.11, 5.4.2.12). Catalysed by 2,3-bisphosphoglycerate-dependent phosphoglycerate mutase: gpmA (LK449_09590); 2,3-bisphosphoglycerate-independent phosphoglycerate mutase: gpmI (LK449_14875); 2,3-bisphosphoglycerate-dependent phosphoglycerate mutase: LK449_10640; 2,3-bisphosphoglycerate-independent phosphoglycerate mutase: LK449_09270.
Step 9: 2-Phospho-D-glycerate <=> Phosphoenolpyruvate. 2-Phospho-D-glycerate <=> Phosphoenolpyruvate + H2O (R00658, EC 4.2.1.11). Catalysed by enolase 1/2/3: eno (LK449_13790), eno (LK449_18315).
Step 10: Phosphoenolpyruvate => Pyruvate. ATP + Pyruvate <=> ADP + Phosphoenolpyruvate (R00200, EC 2.7.1.40). Catalysed by pyruvate kinase: pyk (LK449_14990).

[Gluconeogenesis, oxaloacetate => fructose-6P (module M00003, complete in this genome)]
Step 1: Oxaloacetate => Phosphoenolpyruvate. ATP + Oxaloacetate <=> ADP + Phosphoenolpyruvate + CO2 (R00341, EC 4.1.1.49). Catalysed by phosphoenolpyruvate carboxykinase (ATP): pckA (LK449_17400).
Step 2: Phosphoenolpyruvate <=> 2-Phospho-D-glycerate. Reaction R00658 (eno), as in step 9 of module M00001.
Step 3: 2-Phospho-D-glycerate <=> 3-Phospho-D-glycerate. Reaction R01518 (gpmA, gpmI, LK449_10640, LK449_09270), as in step 8 of module M00001.
Step 4: 3-Phospho-D-glycerate <=> 3-Phospho-D-glyceroyl phosphate. Reaction R01512 (LK449_05375), as in step 7 of module M00001.
Step 5: 3-Phospho-D-glyceroyl phosphate <=> D-Glyceraldehyde 3-phosphate. Reaction R01061 (gap), as in step 6 of module M00001.
Step 6: D-Glyceraldehyde 3-phosphate <=> Glycerone phosphate. Reaction R01015 (tpiA), as in step 5 of module M00001.
Step 7: Glycerone phosphate + D-Glyceraldehyde 3-phosphate <=> D-Fructose 1,6-bisphosphate. Reaction R01068 (LK449_10355, LK449_09805), as in step 4 of module M00001.
Step 8: D-Fructose 1,6-bisphosphate => D-Fructose 6-phosphate. D-Fructose 1,6-bisphosphate + H2O <=> D-Fructose 6-phosphate + Orthophosphate (R00762, EC 3.1.3.11). Catalysed by fructose-1,6-bisphosphatase III: LK449_09245.

[Further reactions]
  Pyruvate <=> Acetyl-CoA. 2 Reduced ferredoxin + Acetyl-CoA + CO2 + 2 H+ <=> 2 Oxidized ferredoxin + Pyruvate + CoA (R01196, EC 1.2.7.1, 1.2.7.11). Catalysed by 2-oxoglutarate/2-oxoacid ferredoxin oxidoreductase subunit alpha: LK449_04335, LK449_17385; 2-oxoglutarate/2-oxoacid ferredoxin oxidoreductase subunit beta: LK449_04330, LK449_17390; pyruvate-ferredoxin/flavodoxin oxidoreductase: nifJ (LK449_08640).
  Enzyme N6-(dihydrolipoyl)lysine <=> Enzyme N6-(lipoyl)lysine. Enzyme N6-(dihydrolipoyl)lysine + NAD+ <=> Enzyme N6-(lipoyl)lysine + NADH + H+ (R07618, EC 1.8.1.4). Catalysed by dihydrolipoyl dehydrogenase: lpdA (LK449_08110), lpdA (LK449_16765).
  alpha-D-Glucose <=> beta-D-Glucose (R01602, EC 5.1.3.3). Catalysed by aldose 1-epimerase: LK449_00640, LK449_05030.
  beta-D-Glucose => beta-D-Glucose 6-phosphate. ATP + beta-D-Glucose <=> ADP + beta-D-Glucose 6-phosphate (R01600, EC 2.7.1.2). Catalysed by glucokinase: LK449_00705.
  alpha-D-Glucose 6-phosphate <=> beta-D-Glucose 6-phosphate (R02739, EC 5.3.1.9). Catalysed by glucose-6-phosphate isomerase: LK449_09955.
  alpha-D-Glucose 6-phosphate <=> beta-D-Fructose 6-phosphate (R02740, EC 5.3.1.9). Catalysed by glucose-6-phosphate isomerase: LK449_09955.
  D-Fructose 6-phosphate <=> D-Fructose 1,6-bisphosphate. Diphosphate + D-Fructose 6-phosphate <=> Orthophosphate + D-Fructose 1,6-bisphosphate (R00764, EC 2.7.1.90). Catalysed by diphosphate-dependent phosphofructokinase: LK449_03940; ATP-dependent phosphofructokinase / diphosphate-dependent phosphofructokinase: LK449_17270.
  Pyruvate <=> Phosphoenolpyruvate. ATP + Pyruvate + Orthophosphate <=> AMP + Phosphoenolpyruvate + Diphosphate (R00206, EC 2.7.9.1). Catalysed by pyruvate, orthophosphate dikinase: ppdK (LK449_07210).
  Acetyl-CoA => Acetate. ATP + Acetate + CoA <=> ADP + Acetyl-CoA + Orthophosphate (R00229, EC 6.2.1.13). Catalysed by acetate---CoA ligase (ADP-forming): LK449_07205.
  Acetate => Acetyl-CoA. ATP + Acetate + CoA <=> AMP + Diphosphate + Acetyl-CoA (R00235, EC 6.2.1.1). Catalysed by acetyl-CoA synthetase: LK449_01150.
  D-Glucose 1-phosphate => alpha-D-Glucose. D-Glucose 1-phosphate + H2O <=> alpha-D-Glucose + Orthophosphate (R00947, EC 3.1.3.10). Catalysed by glucose-1-phosphatase: LK449_05910.
  D-Glucose 1-phosphate <=> alpha-D-Glucose 6-phosphate (R00959, EC 5.4.2.2). Catalysed by phosphoglucomutase: LK449_02820.

[Modules complete in this genome]
  Glycolysis, core module involving three-carbon compounds (M00002)
  Gluconeogenesis, oxaloacetate => fructose-6P (M00003)
  Glycolysis (Embden-Meyerhof pathway), glucose => pyruvate (M00001)
  Pyruvate oxidation, pyruvate => acetyl-CoA (M00307)
